Organism: Photobacterium gaetbulicola Gung47. Proteins placed by automatic annotation (unreviewed entries).

Sub-pathway: glycolate from 2-phosphoglycolate
Step 1 of 1: phosphoglycolate phosphatase (EC 3.1.3.18). Genes: H744_2c0544 (A0A0C5WW17)
  2-phosphoglycolate + H2O = glycolate + phosphate [RHEA:14369]

Pathway: glycolate biosynthesis (organic acid metabolism) in Photobacterium gaetbulicola Gung47.
